Organism: Metamycoplasma auris. Proteins placed by automatic annotation (unreviewed entries).

Sub-pathway: acetyl-CoA from acetate
Step 1 of 2: acetate kinase (EC 2.7.2.1). Genes: ackA (BCF89_11111, A0A2W7FYK4)
  acetate + ATP = acetyl phosphate + ADP [RHEA:11352]

Pathway: acetyl-CoA biosynthesis (metabolic intermediate biosynthesis) in Metamycoplasma auris.
